Organism: Rattus norvegicus (translated from human by orthology)
Modification: phosphorylation
Evidence: text mining, prediction, high-throughput screens or automatic expansion of pathway diagrams; not curated as such by hand; the effect may be indirect

Proteins and sites reported downstream:
- Map2k6: Ser207 [NCI-PID; PMID 9639556]
- XP+239239: Ser290 [NCI-PID; PMID 9639556]

Upstream protein: Map3k10
Protein name: Mitogen-activated protein kinase kinase kinase 10